Organism: Thermoleptolyngbya sichuanensis A183, genome GCF_013177315.1 (Cyanobacteriota); 2 of 4 orthologous groups of one pathway present.

- FhaC, Two-partner (type Vb) secretion system  protein, HlyB/FhaC/ShlB/HecB family (COG2831): HPC62_RS09490 (WP_172355137.1, 571 aa), HPC62_RS14595 (WP_205370637.1, 590 aa), HPC62_RS21615 (WP_205370995.1, 619 aa)
- TamB, Autotransporter translocation and assembly protein TamB (COG2911): HPC62_RS18090 (WP_172357903.1, 1625 aa)
Not found in this genome: Hia (COG5295), EstA (COG5571)

Pathway or system: Type V secretion system.
